Organism: Petunia axillaris
Source: MapMan bin assignment (PLAZA 5.0)

Genes assigned to this bin (1):
- Peaxi162Scf00076g00928

MapMan bin: Protein modification > phosphorylation > protein serine/threonine phosphatase superfamily > PPP Fe-Zn-dependent phosphatase families > PP4-class phosphatase complex > regulatory component PP4R2L
Identifier: 18.4.25.1.3.2
Parent bin: Protein modification > phosphorylation > protein serine/threonine phosphatase superfamily > PPP Fe-Zn-dependent phosphatase families > PP4-class phosphatase complex
